Wighteone and luteone biosynthesis

Organism: Chondrus crispus
Source: Plant Reactome R-CCR-1119472; GO: flavonoid phytoalexin biosynthetic process (GO:0009716)

Inferred computationally, by protein orthology, from the curated rice pathway; names of forms and residue numbers follow that pathway's proteins.

Parent pathway: Secondary metabolism

Steps, following the curated links (steps without a link are placed after those that make their inputs):

Step 1. genistein+dimethylallyl-PP->lupiwighteone+diphosphate
genistein + DMAPP -> lupiwighteone + PPi
Compartment: cytosol
Where:
  DMAPP = prenyl diphosphate
Followed by: step 2, step 3

Step 2. genistein+dimethylallyl-PP->isowighteone+diphosphate
genistein + DMAPP -> isowighteone + PPi
Compartment: cytosol
Followed by: step 3

Step 3. genistein+dimethylallyl-PP->wighteone+diphosphate
genistein + DMAPP -> wighteone + PPi
Compartment: cytosol

Step 4. 2'-hydroxygenistein+dimethylallyl-PP->luteone+diphosphate
2'-hydroxygenistein + DMAPP -> luteone + PPi
Compartment: cytosol

Step 5. 2'-hydroxygenistein+dimethylallyl-PP->phaseoluteone+diphosphate
2'-hydroxygenistein + DMAPP -> phaseoluteone + PPi
Compartment: cytosol